A KEGG organism pathway
Organism: Gloeophyllum trabeum (Eukaryotes > Fungi > Basidiomycetes > Agaricomycetes)
Derived from the reference map by orthology, which does not show that the pathway is active here.

Reactions
  L-Tyrosine => L-Tyrosyl-tRNA(Tyr). ATP + L-Tyrosine + tRNA(Tyr) <=> AMP + Diphosphate + L-Tyrosyl-tRNA(Tyr) (R02918, EC 6.1.1.1). Catalysed by tyrosyl-tRNA synthetase: GLOTRDRAFT_63898, GLOTRDRAFT_99296.
  L-Alanine => L-Alanyl-tRNA. ATP + L-Alanine + tRNA(Ala) <=> AMP + Diphosphate + L-Alanyl-tRNA (R03038, EC 6.1.1.7). Catalysed by alanyl-tRNA synthetase: GLOTRDRAFT_110560.
  L-Arginine => L-Arginyl-tRNA(Arg). ATP + L-Arginine + tRNA(Arg) <=> AMP + Diphosphate + L-Arginyl-tRNA(Arg) (R03646, EC 6.1.1.19). Catalysed by arginyl-tRNA synthetase: GLOTRDRAFT_135151, GLOTRDRAFT_82019.
  L-Asparagine => L-Asparaginyl-tRNA(Asn). ATP + L-Asparagine + tRNA(Asn) <=> AMP + Diphosphate + L-Asparaginyl-tRNA(Asn) (R03648, EC 6.1.1.22). Catalysed by asparaginyl-tRNA synthetase: GLOTRDRAFT_106056, GLOTRDRAFT_80206.
  L-Asparaginyl-tRNA(Asn) => L-Aspartyl-tRNA(Asn). L-Asparaginyl-tRNA(Asn) + L-Glutamate + Orthophosphate + ADP <=> L-Aspartyl-tRNA(Asn) + L-Glutamine + ATP + H2O (R04212, EC 6.3.5.6). Catalysed by aspartyl-tRNA(Asn)/glutamyl-tRNA(Gln) amidotransferase subunit A: GLOTRDRAFT_115535; aspartyl-tRNA(Asn)/glutamyl-tRNA(Gln) amidotransferase subunit B: GLOTRDRAFT_34364.
  L-Cysteine => L-Cysteinyl-tRNA(Cys). ATP + L-Cysteine + tRNA(Cys) <=> AMP + Diphosphate + L-Cysteinyl-tRNA(Cys) (R03650, EC 6.1.1.16). Catalysed by cysteinyl-tRNA synthetase: GLOTRDRAFT_104697.
  L-Glutamine => Glutaminyl-tRNA. ATP + L-Glutamine + tRNA(Gln) <=> AMP + Diphosphate + Glutaminyl-tRNA (R03652, EC 6.1.1.18). Catalysed by glutaminyl-tRNA synthetase: GLOTRDRAFT_54660.
  Glutaminyl-tRNA => L-Glutamyl-tRNA(Gln). Glutaminyl-tRNA + L-Glutamate + Orthophosphate + ADP <=> L-Glutamyl-tRNA(Gln) + L-Glutamine + ATP + H2O (R03905, EC 6.3.5.7). Catalysed by aspartyl-tRNA(Asn)/glutamyl-tRNA(Gln) amidotransferase subunit A: GLOTRDRAFT_115535; aspartyl-tRNA(Asn)/glutamyl-tRNA(Gln) amidotransferase subunit B: GLOTRDRAFT_34364.
  Glycine => Glycyl-tRNA(Gly). ATP + Glycine + tRNA(Gly) <=> AMP + Diphosphate + Glycyl-tRNA(Gly) (R03654, EC 6.1.1.14). Catalysed by glycyl-tRNA synthetase: GLOTRDRAFT_133113.
  L-Histidine => L-Histidyl-tRNA(His). ATP + L-Histidine + tRNA(His) <=> AMP + Diphosphate + L-Histidyl-tRNA(His) (R03655, EC 6.1.1.21). Catalysed by histidyl-tRNA synthetase: GLOTRDRAFT_31940.
  L-Isoleucine => L-Isoleucyl-tRNA(Ile). ATP + L-Isoleucine + tRNA(Ile) <=> AMP + Diphosphate + L-Isoleucyl-tRNA(Ile) (R03656, EC 6.1.1.5). Catalysed by isoleucyl-tRNA synthetase: GLOTRDRAFT_115301, GLOTRDRAFT_139819.
  L-Leucine => L-Leucyl-tRNA. ATP + L-Leucine + tRNA(Leu) <=> AMP + Diphosphate + L-Leucyl-tRNA (R03657, EC 6.1.1.4). Catalysed by leucyl-tRNA synthetase: GLOTRDRAFT_93306.
  L-Lysine => L-Lysyl-tRNA. ATP + L-Lysine + tRNA(Lys) <=> AMP + Diphosphate + L-Lysyl-tRNA (R03658, EC 6.1.1.6). Catalysed by lysyl-tRNA synthetase, class II: GLOTRDRAFT_38816.
  L-Methionine => L-Methionyl-tRNA. ATP + L-Methionine + tRNA(Met) <=> AMP + Diphosphate + L-Methionyl-tRNA (R03659, EC 6.1.1.10). Catalysed by methionyl-tRNA synthetase: GLOTRDRAFT_139533.
  L-Methionyl-tRNA + 10-Formyltetrahydrofolate <=> Tetrahydrofolate + N-Formylmethionyl-tRNA (R03940, EC 2.1.2.9). Catalysed by methionyl-tRNA formyltransferase: GLOTRDRAFT_47264.
  L-Phenylalanine => L-Phenylalanyl-tRNA(Phe). ATP + L-Phenylalanine + tRNA(Phe) <=> AMP + Diphosphate + L-Phenylalanyl-tRNA(Phe) (R03660, EC 6.1.1.20). Catalysed by phenylalanyl-tRNA synthetase alpha chain: GLOTRDRAFT_103431, GLOTRDRAFT_5622; phenylalanyl-tRNA synthetase beta chain: GLOTRDRAFT_26264.
  L-Proline => L-Prolyl-tRNA(Pro). ATP + L-Proline + tRNA(Pro) <=> AMP + Diphosphate + L-Prolyl-tRNA(Pro) (R03661, EC 6.1.1.15). Catalysed by prolyl-tRNA synthetase: GLOTRDRAFT_63297.
  L-Serine => L-Seryl-tRNA(Ser). ATP + L-Serine + tRNA(Ser) <=> AMP + Diphosphate + L-Seryl-tRNA(Ser) (R03662, EC 6.1.1.11). Catalysed by seryl-tRNA synthetase: GLOTRDRAFT_117822, GLOTRDRAFT_67946.
  L-Threonine => L-Threonyl-tRNA(Thr). ATP + L-Threonine + tRNA(Thr) <=> AMP + Diphosphate + L-Threonyl-tRNA(Thr) (R03663, EC 6.1.1.3). Catalysed by threonyl-tRNA synthetase: GLOTRDRAFT_107978.
  L-Tryptophan => L-Tryptophanyl-tRNA(Trp). ATP + L-Tryptophan + tRNA(Trp) <=> AMP + Diphosphate + L-Tryptophanyl-tRNA(Trp) (R03664, EC 6.1.1.2). Catalysed by tryptophanyl-tRNA synthetase: GLOTRDRAFT_112657, GLOTRDRAFT_73054.
  L-Valine => L-Valyl-tRNA(Val). ATP + L-Valine + tRNA(Val) <=> AMP + Diphosphate + L-Valyl-tRNA(Val) (R03665, EC 6.1.1.9). Catalysed by valyl-tRNA synthetase: GLOTRDRAFT_100848.
  L-Aspartate => L-Aspartyl-tRNA(Asp). tRNA(Asp) + L-Aspartate + ATP <=> L-Aspartyl-tRNA(Asp) + Diphosphate + AMP (R05577, EC 6.1.1.12). Catalysed by aspartyl-tRNA synthetase: GLOTRDRAFT_116802, GLOTRDRAFT_119606; aspartyl-tRNA synthetase: GLOTRDRAFT_109128; ergosteryl-3beta-O-L-aspartate synthase: GLOTRDRAFT_131655.
  L-Glutamate => L-Glutamyl-tRNA(Glu). tRNA(Glu) + L-Glutamate + ATP <=> L-Glutamyl-tRNA(Glu) + Diphosphate + AMP (R05578, EC 6.1.1.17). Catalysed by glutamyl-tRNA synthetase: GLOTRDRAFT_109369, GLOTRDRAFT_56331.
  L-Serine => L-Seryl-tRNA(Sec). ATP + L-Serine + tRNA(Sec) <=> AMP + Diphosphate + L-Seryl-tRNA(Sec) (R08218, EC 6.1.1.11). Catalysed by seryl-tRNA synthetase: GLOTRDRAFT_117822, GLOTRDRAFT_67946.

Name of this pathway: Aminoacyl-tRNA biosynthesis - Gloeophyllum trabeum
KEGG pathway gtr00970
Class: Genetic Information Processing > Translation
